# DNA damage response > DNA damage sensing and signalling

Organism: Calamus simplicifolius
Source: MapMan bin assignment (PLAZA 5.0)

DNA damage response > DNA damage sensing and signalling > DNA double-strand break response kinase (ATM) (1):
CALSI_Maker00050297

DNA damage response > DNA damage sensing and signalling > DNA damage response regulator (SOG1) (2):
CALSI_Maker00000392, CALSI_Maker00004311

DNA damage response > DNA damage sensing and signalling > DNA damage checkpoint activation (27):
CALSI_Maker00001682, CALSI_Maker00002464, CALSI_Maker00005951, CALSI_Maker00006058, CALSI_Maker00010564, CALSI_Maker00014423, CALSI_Maker00015949, CALSI_Maker00016194, CALSI_Maker00017534, CALSI_Maker00020081, CALSI_Maker00021485, CALSI_Maker00023269, CALSI_Maker00023835, CALSI_Maker00027110, CALSI_Maker00032639, CALSI_Maker00032746, CALSI_Maker00036989, CALSI_Maker00037699, CALSI_Maker00041746, CALSI_Maker00042683, CALSI_Maker00044414, CALSI_Maker00045228, CALSI_Maker00047185, CALSI_Maker00047671, CALSI_Maker00048321,
CALSI_Maker00048773, CALSI_Maker00049962

Identifier: 14.1
Parent bin: DNA damage response
Child terms with annotated genes: DNA damage response > DNA damage sensing and signalling > DNA double-strand break response kinase (ATM) (1); DNA damage response > DNA damage sensing and signalling > DNA damage response regulator (SOG1) (2); DNA damage response > DNA damage sensing and signalling > DNA damage checkpoint activation (27)
